Organism: Inmirania thermothiophila. Proteins placed by automatic annotation (unreviewed entries).

Sub-pathway: CDP-diacylglycerol from sn-glycerol 3-phosphate
Step 3 of 3: phosphatidate cytidylyltransferase (EC 2.7.7.41). Genes: EDC57_1416 (A0A3N1Y074)
  a 1,2-diacyl-sn-glycero-3-phosphate + CTP + H(+) = a CDP-1,2-diacyl-sn-glycerol + diphosphate [RHEA:16229]

Pathway: CDP-diacylglycerol biosynthesis (phospholipid metabolism) in Inmirania thermothiophila.
